LPS lipid A biosynthesis in Nonomuraea zeae

Class: Bacterial outer membrane biogenesis. Proteins placed by automatic annotation (unreviewed entries).

Member: UDP-N-acetylglucosamine diphosphorylase (EC 2.7.7.23); glucosamine-1-phosphate N-acetyltransferase (EC 2.3.1.157). Genes: glmU (ETD85_22020, A0A5S4GIK6)
  N-acetyl-alpha-D-glucosamine 1-phosphate + UTP + H(+) = UDP-N-acetyl-alpha-D-glucosamine + diphosphate [RHEA:13509]
  alpha-D-glucosamine 1-phosphate + acetyl-CoA = N-acetyl-alpha-D-glucosamine 1-phosphate + CoA + H(+) [RHEA:13725]
